Coenzyme A biosynthesis in Rufibacter hautae

Class: Cofactor biosynthesis. Proteins placed by automatic annotation (unreviewed entries).

Sub-pathway: CoA from (R)-pantothenate
Step 1 of 5: pantothenate kinase (EC 2.7.1.33). Genes: coaX (FOA19_06940, A0A5B6TIZ3)
  (R)-pantothenate + ATP = (R)-4'-phosphopantothenate + ADP + H(+) [RHEA:16373]
Step 4 of 5: pantetheine-phosphate adenylyltransferase (EC 2.7.7.3). Genes: coaD (FOA19_14775, A0A5B6TEA5)
  (R)-4'-phosphopantetheine + ATP + H(+) = 3'-dephospho-CoA + diphosphate [RHEA:19801]
Step 5 of 5: dephospho-CoA kinase (EC 2.7.1.24). Genes: coaE (FOA19_06440, A0A5B6TIQ4)
  3'-dephospho-CoA + ATP = ADP + CoA + H(+) [RHEA:18245]
